Ribosome 30S subunit in Yinghuangia ASG 101

Genome GCF_021165735.1 (Actinomycetota); 20 of 21 orthologous groups present.

- RpsA, Ribosomal protein S1 (COG0539): LO772_RS24995 (WP_231774277.1, 495 aa)
- RpsB, Ribosomal protein S2 (COG0052): LO772_RS23610 (WP_231774028.1, 305 aa)
- RpsC, Ribosomal protein S3 (COG0092): LO772_RS14115 (WP_231778760.1, 283 aa)
- RpsD, Ribosomal protein S4 or related protein (COG0522): LO772_RS05560 (WP_231777237.1, 202 aa), LO772_RS14005 (WP_231778743.1, 208 aa)
- RpsE, Ribosomal protein S5 (COG0098): LO772_RS14060 (WP_231778751.1, 201 aa)
- RpsF, Ribosomal protein S6 (COG0360): LO772_RS18075 (WP_231773061.1, 96 aa)
- RpsG, Ribosomal protein S7 (COG0049): LO772_RS14165 (WP_231778769.1, 156 aa)
- RpsH, Ribosomal protein S8 (COG0096): LO772_RS14075 (WP_231778754.1, 132 aa)
- RpsI, Ribosomal protein S9 (COG0103): LO772_RS13975 (WP_231778737.1, 161 aa)
- RpsJ, Ribosomal protein S10 (COG0051): LO772_RS14150 (WP_066889903.1, 102 aa)
- RpsK, Ribosomal protein S11 (COG0100): LO772_RS14010 (WP_231778744.1, 133 aa)
- RpsL, Ribosomal protein S12 (COG0048): LO772_RS14170 (WP_020549242.1, 124 aa)
- RpsM, Ribosomal protein S13 (COG0099): LO772_RS05405 (WP_231777210.1, 105 aa), LO772_RS14015 (WP_231778745.1, 126 aa)
- RpsN, Ribosomal protein S14 (COG0199): LO772_RS10345 (WP_231778103.1, 101 aa), LO772_RS14080 (WP_179814568.1, 61 aa), LO772_RS30285 (WP_231775211.1, 101 aa), LO772_RS32960 (WP_231775691.1, 101 aa)
- RpsO, Ribosomal protein S15P/S13E (COG0184): LO772_RS23845 (WP_231774070.1, 95 aa)
- RpsP, Ribosomal protein S16 (COG0228): LO772_RS11280 (WP_231778267.1, 151 aa)
- RpsQ, Ribosomal protein S17 (COG0186): LO772_RS14100 (WP_269453204.1, 93 aa)
- RpsR, Ribosomal protein S18 (COG0238): LO772_RS10330 (WP_231778100.1, 85 aa), LO772_RS18085 (WP_003978893.1, 78 aa), LO772_RS30270 (WP_231775209.1, 86 aa), LO772_RS32945 (WP_231775688.1, 86 aa)
- RpsS, Ribosomal protein S19 (COG0185): LO772_RS14125 (WP_231778762.1, 93 aa)
- RpsT, Ribosomal protein S20 (COG0268): LO772_RS23370 (WP_231773986.1, 88 aa)
Not found in this genome: RpsU (COG0828)
